One subsystem of EMBL GEMs Sporosarcina koreensis S K12, a genome-scale metabolic model of Sporosarcina koreensis S K12: 8 reactions and 6 genes.
The model file names no subsystems; reactions are grouped by the subsystem or pathway that their identifiers have in BiGG, VMH, KEGG or MetaCyc, so a group may be only a fragment of its pathway.

reaction | equation | compartment | EC | gene rule | PMID
Glycolaldehyde dehydrogenase | Glycolaldehyde + H2O + NAD+ -> Glycolate + 2 H+ + NADH | cytosol | 1.2.1.21 | WP_040285031.1 | -
2-amino-4-hydroxy-6-hydroxymethyldihydropteridine diphosphokinase | ATP + 2 Amino 4 hydroxy 6 hydroxymethyl 7 8 dihydropteridine -> AMP + H+ + 2 Amino 4 hydroxy 6 hydroxymethyl 7 8 dihydropteridine diphosphate | cytosol | - | WP_040285267.1 | -
Dihydropteroate synthase | 4-Aminobenzoate + 2 Amino 4 hydroxy 6 hydroxymethyl 7 8 dihydropteridine diphosphate -> Dihydropteroate + Diphosphate | cytosol | 2.5.1.15 | WP_040285265.1 | -
Methylenetetrahydrofolate dehydrogenase (NADP) | 5,10-Methylenetetrahydrofolate + NADP+ <-> 5,10-Methenyltetrahydrofolate + NADPH | cytosol | 1.5.1.5 | WP_040286584.1 | -
Methenyltetrahydrofolate cyclohydrolase | H2O + 5,10-Methenyltetrahydrofolate <-> 10-Formyltetrahydrofolate + H+ | cytosol | 3.5.4.9 | WP_040286584.1 | -
5 10 methylenetetrahydrofolatereductase  NADPH | 2 H+ + 5,10-Methylenetetrahydrofolate + NADPH -> 5-Methyltetrahydrofolate + NADP+ | cytosol | 1.5.1.20 | WP_040285449.1 | -
Dihydrofolate reductase | 7,8-Dihydrofolate + NADP+ <-> NADPH + Folate | cytosol | - | WP_040286406.1 | -
Folate reductase | NADPH + Folate -> 7,8-Dihydrofolate + NADP+ | cytosol | 1.5.1.3 | WP_040286406.1 | -

Genes: WP_040286406.1, WP_040285265.1, WP_040285031.1, WP_040285267.1, WP_040286584.1, WP_040285449.1

Subsystem: Folate Metabolism